EMBL GEMs Peptococcus niger DSM 20475, a genome-scale metabolic model of Peptococcus niger DSM 20475: subsystems with one or two reactions
The model file names no subsystems; reactions are grouped by the subsystem or pathway that their identifiers have in BiGG, VMH, KEGG or MetaCyc, so a group may be only a fragment of its pathway.

1. 2 succinyl 6 hydroxy 2 4 cyclohexadiene 1 carboxylate synthase, EC 2.2.1.9, 2.5.1.64, 4.1.1.71
   2-Oxoglutarate + H+ + Isochorismate => 2-Succinyl-6-hydroxy-2,4-cyclohexadiene-1-carboxylate + CO2 + Pyruvate  (cytosol)
Subsystem: Ubiquinone and other terpenoid-quinone biosynthesis

1. 3 Hydroxyacyl ACPCoA Transacylase
   (R)-3-Hydroxydecanoyl-[acyl-carrier protein] + CoA <=> Acyl carrier protein + (R)-Hydroxydecanoyl-CoA  (cytosol)
2. 3R  3 Hydroxyacyl CoANADP oxidoreductase, EC 1.1.1.36
   3-Oxodecanoyl-CoA + H+ + NADPH <=> NADP+ + (R)-Hydroxydecanoyl-CoA  (cytosol)
Subsystem: PHAs Metabolism

1. 3-oxoadipate CoA-transferase, EC 2.8.3.6
   Succinyl-CoA + 3-Oxoadipate => 3-Oxoadipyl-CoA + Succinate  (cytosol)
Subsystem: Aromatic Compounds Degradation, B Ketoadipate pathway

1. 3-oxoadipyl-CoA thiolase, EC 2.3.1.174
   CoA + 3-Oxoadipyl-CoA => Acetyl-CoA + Succinyl-CoA  (cytosol)
   Genes: WP_091792336.1
Subsystem: Benzoate degradation

1. Phosphoacetylglucosamine mutase, EC 5.4.2.3
   N-Acetyl-D-glucosamine 6-phosphate <=> N-Acetyl-D-glucosamine 1-phosphate  (cytosol)
   Genes: WP_091790950.1
Subsystem: Aminosugars metabolism

1. Acyl-CoA dehydrogenase (butanoyl-CoA), EC 1.3.99.2
   Crotonoyl-CoA + H+ + NADH => Butanoyl-CoA + NAD+  (cytosol)
   Genes: WP_091791586.1
2. Acyl-CoA dehydrogenase (hexanoyl-CoA), EC 1.3.1.44
   H+ + Trans-Hex-2-enoyl-CoA + NADH => Hexanoyl-CoA (n-C6:0CoA) + NAD+  (cytosol)
   Genes: WP_091791586.1
Subsystem: Fatty Acid Degradation

1. Adenylate kinase (d form)
   DAMP + DATP <=> 2 DADP  (cytosol)
   Genes: WP_091791153.1
Subsystem: Nucleotides

1. 4 amino 5 hydroxymethyl 2 methylpyrimidine synthetase
   5-amino-1-(5-phospho-D-ribosyl)imidazole + 2 H+ => 4-Amino-5-hydroxymethyl-2-methylpyrimidine + Glycolaldehyde + Phosphate  (cytosol)
   Genes: WP_091792065.1
2. Thiaminase, EC 3.5.99.2
   H2O + Thiamin => 4-Amino-5-hydroxymethyl-2-methylpyrimidine + 4-Methyl-5-(2-hydroxyethyl)-thiazole + H+  (cytosol)
   Genes: WP_091791476.1
Subsystem: Thiamine metabolism

1. Phosphoribosylaminoimidazole carboxylase, EC 4.1.1.21
   5-amino-1-(5-phospho-D-ribosyl)imidazole + CO2 <=> 5-amino-1-(5-phospho-D-ribosyl)imidazole-4-carboxylate + H+  (cytosol)
   Genes: WP_091791916.1
Subsystem: IMP Biosynthesis

1. Aldehyde dehydrogenase (indole-3-acetaldehyde, NAD), EC 1.2.1.3
   H2O + NAD+ + Indole 3 acetaldehyde => 2 H+ + NADH + Indole 3 acetate  (cytosol)
   Genes: WP_091791591.1
2. Tryptophan transaminase, EC 2.6.1.27
   2-Oxoglutarate + L-Tryptophan <=> L-Glutamate + Indolepyruvate  (cytosol)
   Genes: WP_091792368.1
Subsystem: Tryptophan metabolism

1. L-arginine transport via ABC system, EC 3.6.3.21
   ATP [cytosol] + H2O [cytosol] + L-Arginine [extracellular space] => ADP [cytosol] + L-Arginine [cytosol] + H+ [cytosol] + Phosphate [cytosol]
   Genes: WP_091791767.1 and WP_091791769.1 and WP_091791788.1
2. L-lysine transport via ABC system, EC 3.6.3.21
   ATP [cytosol] + H2O [cytosol] + L-Lysine [extracellular space] => ADP [cytosol] + H+ [cytosol] + L-Lysine [cytosol] + Phosphate [cytosol]
   Genes: WP_091791723.1
Subsystem: ATP-driven transport

1. Betaine-aldehyde dehydrogenase, EC 1.2.1.8
   Betaine aldehyde + H2O + NADP+ => Glycine betaine + 2 H+ + NADPH  (cytosol)
Subsystem: Alternate Carbon and Nitrogen source, Amines and Polyamines Metabolism

1. Choline dehydrogenase, EC 1.1.1.1
   Choline + NAD+ => Betaine aldehyde + H+ + NADH  (cytosol)
   Genes: WP_091791380.1
Subsystem: Other Amino Acid Metabolism

1. L-cysteine, EC 4.2.1.22
   Hydrogen sulfide + L-Serine => L-Cysteine + H2O  (cytosol)
2. Glycine-cleavage complex, EC 1.4.4.2
   Glycine + H+ + Lipoylprotein => CO2 + S Aminomethyldihydrolipoylprotein  (cytosol)
   Genes: WP_091792310.1 and WP_091792311.1
Subsystem: Glycine, serine and threonine metabolism

1. Menaquinol oxidase  71 protons
   2 H+ [cytosol] + 0.5 O2 [cytosol] + Menaquinol 7 [cytosol] => H2O [cytosol] + 2 H+ [extracellular space] + Menaquinone 7 [cytosol]
   Genes: WP_091792290.1 and WP_091792291.1
2. NADH dehydrogenase  Menaquinone 7  no proton
   H+ + NADH + Menaquinone 7 => NAD+ + Menaquinol 7  (cytosol)
Subsystem: Membrane bioenergetics

1. GTP cyclohydrolase II
   GTP + 3 H2O => Formate + 2 H+ + Diphosphate + 2 5 Diamino 6 hydroxy 4 5 phosphoribosylamino pyrimidine  (cytosol)
   Genes: WP_091790853.1
2. Diaminohydroxyphosphoribosylaminopyrimidine deaminase
   H+ + H2O + 2 5 Diamino 6 hydroxy 4 5 phosphoribosylamino pyrimidine => 5-Amino-6-(5'-phosphoribosylamino)uracil + Ammonium  (cytosol)
   Genes: WP_091790851.1
Subsystem: Riboflavin metabolism

1. D Fructose 1 phosphate D glyceraldehyde 3 phosphate lyase, EC 4.1.2.13
   D-Fructose 1-phosphate <=> Dihydroxyacetone phosphate + D-Glyceraldehyde  (cytosol)
   Genes: WP_091791742.1
Subsystem: Fructose and mannose metabolism

1. Glycine cleavage complex, EC 2.1.2.10
   5,6,7,8-Tetrahydrofolate + S Aminomethyldihydrolipoylprotein => 5,10-Methylenetetrahydrofolate + Ammonium + Dihydrolipolprotein  (cytosol)
   Genes: WP_091792314.1 or (WP_091792312.1 and WP_091792314.1)
Subsystem: One carbon pool by folate

1. Glutamine synthetase, EC 6.3.1.2
   ATP + L-Glutamate + Ammonium => ADP + L-Glutamine + H+ + Phosphate  (cytosol)
   Genes: WP_091791351.1
2. Glutamate dehydrogenase  NAD, EC 1.4.1.4
   L-Glutamate + H2O + NAD+ => 2-Oxoglutarate + H+ + NADH + Ammonium  (cytosol)
   Genes: WP_091792197.1
Subsystem: Glutamate metabolism

1. D-Glyceraldehyde dehydrogenase, EC 1.2.1.3
   D-Glyceraldehyde + H2O + NAD+ => (R)-Glycerate + 2 H+ + NADH  (cytosol)
   Genes: WP_091791591.1
Subsystem: Glycerolipid metabolism

1. Glyoxalase I; Ni-dependent, EC 4.4.1.5
   (R)-S-Lactoylglutathione <=> Reduced glutathione + Methylglyoxal  (cytosol)
   Genes: WP_091791001.1
Subsystem: Calvin cycle/Pentose phosphate pathway

1. Glutathione peridoxase, EC 1.11.1.9
   2 Reduced glutathione + Hydrogen peroxide => Oxidized glutathione + 2 H2O  (cytosol)
   Genes: WP_091791272.1
Subsystem: Glutathione metabolism

1. Hydroxylamine reductase, EC 1.7.99.1
   2 H+ + NADH + Hydroxylamine => H2O + NAD+ + Ammonium  (cytosol)
   Genes: WP_091791977.1
Subsystem: Nitrite metabolism

1. 2-hydroxyhepta-2,4-diene-1,7-dioate isomerase
   2-Hydroxyhepta-2-4-dienedioate <=> 2-Oxohept-3-ene-1,7-dioate  (cytosol)
   Genes: WP_091791304.1
2. 2-oxo-hept-3-ene-1,7-dioate hydratase, EC 4.2.1.-
   H2O + 2-Oxohept-3-ene-1,7-dioate => 2,4-Dihydroxyhept-2-enedioate  (cytosol)
Subsystem: Tyrosine metabolism

1. HSDx, EC 1.1.1.3
   L-Homoserine + NAD+ <=> L-Aspartate 4-semialdehyde + H+ + NADH  (cytosol)
   Genes: WP_091791906.1
Subsystem: Glycine, serine, alanine, and threonine metabolism

1. Inositol catabolic reactions  lumped
   ATP + 2-Inosose => ADP + Dihydroxyacetone phosphate + 2 H+ + Malonate semialdehyde  (cytosol)
Subsystem: Carbohydrates and related molecules

1. Mehler reaction, EC 1.6.3.2
   H+ + NADPH + 0.5 O2 => H2O + NADP+  (cytosol)
   Genes: WP_091791944.1
Subsystem: Photosynthesis

1. Myo Inositol 1 phosphate synthase, EC 5.5.1.4
   D-Glucose 6-phosphate => 1D-myo-Inositol 1-phosphate  (cytosol)
Subsystem: Inositol phosphate metabolism

1. Methylmalonate-semialdehyde dehydrogenase (propanol), EC 1.2.1.87
   CoA + NAD+ + Propanal <=> H+ + NADH + Propanoyl-CoA  (cytosol)
   Genes: WP_091792276.1
Subsystem: 1 2 Propanediol Catabolism

1. Methylmalonate-semialdehyde dehydrogenase (malonic semialdehyde), EC 1.2.1.27
   CoA + Malonate semialdehyde + NAD+ => Acetyl-CoA + CO2 + NADH  (cytosol)
   Genes: WP_091792276.1
Subsystem: Inositol Metabolism

1. (S)-Methylmalonate semialdehyde:NAD+ oxidoreductase (CoA-propanoylating), EC 1.2.1.27
   CoA + NAD+ + (S)-Methylmalonate semialdehyde => CO2 + NADH + Propanoyl-CoA  (cytosol)
   Genes: WP_091792276.1
Subsystem: Propanoate metabolism

1. 5,10-methylenetetrahydrofolate reductase (Ferredoxin) Electron bifurcating
   H+ + 5,10-Methylenetetrahydrofolate + 2 NADH + Ferredoxin (oxidized form 4:2) <=> 5-Methyltetrahydrofolate + 2 NAD+ + Ferredoxin (reduced form 4:2)  (cytosol)
Subsystem: Wood Ljungadhl Pathway

1. Nicotinate-mononucleotide adenylyltransferase, EC 6.3.5.1
   ATP + Deamino-NAD+ + L-Glutamine + H2O => AMP + L-Glutamate + H+ + NAD+ + Diphosphate  (cytosol)
   Genes: WP_091791750.1
2. Purine nucleoside phosphorylase, EC 2.4.2.1
   Phosphate + N Ribosylnicotinamide C11H15N2O5 <=> H+ + Nicotinamide + Alpha-D-Ribose 1-phosphate  (cytosol)
   Genes: WP_091790732.1
Subsystem: NAD Metabolism

1. NAPRTase, EC 2.4.2.11
   H+ + Nicotinate + 5-Phospho-alpha-D-ribose 1-diphosphate => Nicotinate D-ribonucleotide + Diphosphate  (cytosol)
   Genes: WP_091792452.1
Subsystem: Nicotinate and nicotinamide metabolism

1. Nucleoside diphosphate kinase  ATPIDP, EC 2.7.4.6
   ATP + IDP => ADP + ITP  (cytosol)
   Genes: WP_091791958.1
Subsystem: Purine metabolism

1. Nucleoside-triphosphatase (ATP), EC 3.6.4.9
   ATP + H2O => ADP + H+ + Phosphate  (cytosol)
   Genes: WP_091790795.1 or WP_091790932.1 or WP_091791687.1
2. ATP maintenance requirement, EC 3.6.1.15, 3.6.1.3, 3.6.1.5
   ATP + H2O => ADP + H+ + Phosphate  (cytosol)
   Genes: none (spontaneous)
Subsystem: Biomass and maintenance functions

1. Nitrite Reductase (hydroxylamine forming)
   5 H+ + Nitrite + 2 Ferredoxin (reduced form 4:2) => H2O + 2 Ferredoxin (oxidized form 4:2) + Hydroxylamine  (cytosol)
Subsystem: Nitrate Reduction Pathway

1. Oxalate decarboxylase, EC 4.1.1.2
   H+ + Oxalate => CO2 + Formate  (cytosol)
   Genes: WP_091791131.1
Subsystem: Photorespiration/Glyoxylate Degredation

1. Inorganic diphosphatase, EC 3.6.1.1
   H2O + Diphosphate => H+ + 2 Phosphate  (cytosol)
   Genes: WP_091790934.1 or WP_091791019.1 or WP_091792088.1
2. Inorganic triphosphatase, EC 3.6.1.25
   H2O + Inorganic triphosphate => H+ + Phosphate + Diphosphate  (cytosol)
   Genes: WP_091790934.1 or WP_091792088.1
Subsystem: Anaplerotic Reactions

1. Polyphosphate kinase
   ATP + Diphosphate => ADP + Inorganic triphosphate  (cytosol)
   Genes: WP_091791600.1 or WP_091792377.1
2. Polyphosphate kinase
   ATP + Phosphate => ADP + Diphosphate  (cytosol)
   Genes: WP_091792377.1
Subsystem: Respiration

1. Phosphoribosylaminoimidazole synthetase, EC 6.3.3.1
   ATP + 2-(Formamido)-N1-(5-phospho-D-ribosyl)acetamidine => ADP + 5-amino-1-(5-phospho-D-ribosyl)imidazole + H+ + Phosphate  (cytosol)
   Genes: WP_091791912.1
Subsystem: Nucleotides and nucleic acids

1. Ribitol transport in via proton symporter
   H+ [extracellular space] + Ribitol [extracellular space] => H+ [cytosol] + Ribitol [cytosol]
2. Ribitol dehydrogenase, EC 1.1.1.56
   NAD+ + Ribitol <=> H+ + NADH + D-Ribulose  (cytosol)
Subsystem: Pentose and glucuronate interconversions

1. Succinate transport via ABC system
   ATP [cytosol] + H2O [cytosol] + Succinate [extracellular space] => ADP [cytosol] + H+ [cytosol] + Phosphate [cytosol] + Succinate [cytosol]
   Genes: WP_091791957.1
Subsystem: SUCC transport

1. Thiosulfate Reductase, EC 2.8.1.3
   2 Reduced glutathione + Thiosulfate <=> Oxidized glutathione + Hydrogen sulfide + Sulfite  (cytosol)
Subsystem: Sulfur metabolism

1. UDP-N-acetyl-D-glucosamine 2-epimerase (Hydrolysis), EC 5.1.3.7
   H2O + UDP-N-acetyl-D-glucosamine => N-Acetyl-D-mannosamine + H+ + UDP  (cytosol)
   Genes: WP_091791464.1
Subsystem: Aminosugar metabolism

1. Urease, EC 3.5.1.5
   2 H+ + H2O + Urea => CO2 + 2 Ammonium  (cytosol)
Subsystem: UREA CYCLE